7-cyano-7-deazaguanine biosynthesis in Yoonia sediminilitoris

Class: Purine metabolism. Proteins placed by automatic annotation (unreviewed entries).

Member: 6-carboxytetrahydropterin synthase (EC 4.1.2.50). Genes: C8N45_110108 (A0A2T6KC40)
  7,8-dihydroneopterin 3'-triphosphate + H2O = 6-carboxy-5,6,7,8-tetrahydropterin + triphosphate + acetaldehyde + 2 H(+) [RHEA:27966]
Member: 7-carboxy-7-deazaguanine synthase (EC 4.3.99.3). Genes: queE (C8N45_110109, A0A2T6KC29)
  6-carboxy-5,6,7,8-tetrahydropterin + H(+) = 7-carboxy-7-carbaguanine + NH4(+) [RHEA:27974]
Member: 7-cyano-7-deazaguanine synthase (EC 6.3.4.20). Genes: queC (C8N45_110107, A0A2T6KC79)
  7-carboxy-7-carbaguanine + NH4(+) + 2 ATP = 7-cyano-7-carbaguanine + 2 AMP + 2 diphosphate + 2 H(+) [RHEA:27982]
